# Biotin Metabolism (SMP0378369)

Organism: Escherichia coli (strain ATCC 8739 / DSM 1576 / Crooks)
Category: Metabolite Pathway / Metabolic
Propagated by homology from SMP0000785

## Description
Biotin (vitamin H or vitamin B7) is the essential cofactor of biotin-dependent carboxylases, such as pyruvate carboxylase and acetyl-CoA carboxylase. In E. coli and many organisms, pimelate thioester is derived from malonyl-ACP. The pathway starts with a malonyl-[acp] interacting with S-adenosylmethionine through a biotin synthesis protein BioC resulting in an S-adenosylhomocysteine and a malonyl-[acp] methyl ester. The latter compound is then involved in the synthesis of a 3-ketoglutaryl-[acp] methyl ester through a 3-oxoacyl-[acyl-carrier-protein] synthase. The compound 3-ketoglutaryl-[acp] methyl ester is reduced by a NADPH-mediated 3-oxoacyl-[acyl-carrier-protein] reductase resulting in a 3R-hydroxyglutaryl-[acp] methyl ester. It is then dehydrated through a (3R)-hydroxymyristoyl-[acp] dehydratase producing an enoylglutaryl-[acp] methyl ester. enoylglutaryl-[acp] methyl ester is then reduced through an NADPH mediated enoyl-acp-reductase [NADH] resulting in a glutaryl-[acp] methyl ester. Continuing, glutaryl-[acp] methyl ester interacts with a malonyl-[acp] through a 3-oxoacyl-[acp] synthase 2 resulting in a 3-ketopimeloyl [acp] methyl ester then is further reduced through an NADPH 3-oxoacyl [acp] reductase producing a 3-hydroxypimeloyl-[acp] methyl ester and then dehydrated by (3R)-hydroxymyristoyl-[acp] dehydratase to produce an enoylpimeloyl-[acp] methyl ester. The product is then reduced by an NADPH-dependent enoyl-[acp]reductase resulting in a pimeloyl-[acp] methyl ester. Reacting with water through a carboxylesterase, pimeloyl-[acp] methyl ester is converted into a pimeloyl-[acp] and a methanol. The pimeloyl-acp reacts with L-alanine through an 8-amino-7-oxononanoate synthase resulting in 8-amino-7-oxononanoate which in turn reacts with S-adenosylmethionine through a 7,8-diaminonanoate transaminase resulting in an S-adenosyl-4-methylthio-2-oxobutanoate and 7,8-diaminononanoate. The latter compound is then dephosphorylated through a dethiobiotin synthetase resulting in a dethiobiotin. This compound interacts with a sulfurated[sulfur carrier), a hydrogen ion, and an S-adenosylmethionine through a biotin synthase to produce biotin and releasing L-methionine and a 5-deoxyadenosine. Finally, biotin is then metabolized by a bifunctional protein resulting in pyrophosphate and biotinyl-5-AMP which in turn reacts with the same protein (bifunctional protein birA resulting in a biotin carboxyl carrying protein. This product then enters fatty acid biosynthesis.

## Compounds and other labels in the diagram
3-Hydroxypimeloyl-[acp] methyl ester ; 3-Ketoglutaryl-[acp] methyl ester ; 3-Ketopimeloyl-[acp] methyl ester; 5'-Deoxyadenosine; 7,8-Diaminononanoate; 8-amino-7-oxononanoic acid; a 3R-hydroxyglutaryl-[acp] methyl ester; Adenosine diphosphate; Adenosine monophosphate; Adenosine triphosphate; a holo-[acyl-carrier protein]; a malonyl-[acp]; a malonyl-[acp] methyl ester; an enoylpimeloyl-[acp] methyl ester; a pimeloyl-[acp]; a pimeloyl-[acp] methyl ester; Apo-[carboxylase]; a sulfurated [sulfur carrier]; Biotin; Biotin-Carboxyl Carrying Protein; Biotinyl-5'-AMP; Carbon dioxide; Dethiobiotin; diphosphate; Enoylglutaryl-[acp] methyl ester ; Fatty acid; Glutaryl-[acp] methyl ester ; Hydrogen Ion; L-Alanine; L-Methionine; Methanol; NADP; NADPH; Phosphate; S-Adenosyl-4-methylthio-2-oxobutanoate; S-Adenosylhomocysteine; S-Adenosylmethionine; Water